DTTP biosynthesis in Parasedimentitalea marina

Class: Pyrimidine metabolism. Proteins placed by automatic annotation (unreviewed entries).

Member: thymidylate synthase (EC 2.1.1.45). Genes: thyA (EBB79_13685, A0A3T0N937)
  dUMP + (6R)-5,10-methylene-5,6,7,8-tetrahydrofolate = 7,8-dihydrofolate + dTMP [RHEA:12104]
